# Xylene degradation - Acidovorax carolinensis NA2
KEGG pathway acid00622
Organism: Acidovorax carolinensis NA2 (Prokaryotes > Bacteria > Betaproteobacteria > Acidovorax)
The steps and any description are KEGG's general ones. This genome's genes are matched to them by orthology.
Class: Metabolism > Xenobiotics biodegradation and metabolism

Catechol meta-cleavage, catechol => acetyl-CoA / 4-methylcatechol => propanoyl-CoA (module M00569, complete in this genome)
Step 1: Catechol => 2-Hydroxymuconate semialdehyde. Catechol + Oxygen <=> 2-Hydroxymuconate semialdehyde (R00816, EC 1.13.11.2). Catalysed by catechol 2,3-dioxygenase: CBP33_01070.
Step 2: 2-Hydroxymuconate semialdehyde => 2-Hydroxymuconate. 2-Hydroxymuconate semialdehyde + NAD+ + H2O <=> 2-Hydroxymuconate + NADH + H+ (R02762, EC 1.2.1.85). Catalysed by aminomuconate-semialdehyde/2-hydroxymuconate-6-semialdehyde dehydrogenase: CBP33_01090.
Step 3: 2-Hydroxymuconate <=> gamma-Oxalocrotonate (R03966, EC 5.3.2.6). Catalysed by 4-oxalocrotonate tautomerase: CBP33_01130, CBP33_16695, CBP33_16700, CBP33_17505.
Step 4: gamma-Oxalocrotonate => 2-Hydroxy-2,4-pentadienoate. gamma-Oxalocrotonate <=> 2-Hydroxy-2,4-pentadienoate + CO2 (R02602, EC 4.1.1.77). Catalysed by 2-oxo-3-hexenedioate decarboxylase: CBP33_01120.
  Alternative to steps 2-4: 2-Hydroxymuconate semialdehyde => 2-Hydroxy-2,4-pentadienoate. 2-Hydroxy-2,4-pentadienoate + Formate <=> 2-Hydroxymuconate semialdehyde + H2O (R02604, EC 3.7.1.9). Catalysed by 2-hydroxymuconate-semialdehyde hydrolase: CBP33_01100, CBP33_05470.
Step 5: 2-Hydroxy-2,4-pentadienoate => 4-Hydroxy-2-oxopentanoate. 2-Hydroxy-2,4-pentadienoate + H2O <=> 4-Hydroxy-2-oxopentanoate (R02601, EC 4.2.1.80). Catalysed by 2-keto-4-pentenoate hydratase: CBP33_05430; 2-oxopent-4-enoate/cis-2-oxohex-4-enoate hydratase: CBP33_01105.
Step 6: 4-Hydroxy-2-oxopentanoate => Pyruvate + Acetaldehyde. Acetaldehyde + Pyruvate <=> 4-Hydroxy-2-oxopentanoate (R00750, EC 4.1.3.39). Catalysed by 4-hydroxy 2-oxovalerate aldolase: CBP33_05420; 4-hydroxy-2-oxovalerate/4-hydroxy-2-oxohexanoate aldolase: CBP33_01115.
Step 7: Acetaldehyde <=> Acetyl-CoA. Acetaldehyde + CoA + NAD+ <=> Acetyl-CoA + NADH + H+ (R00228, EC 1.2.1.10). Catalysed by acetaldehyde dehydrogenase: CBP33_05425; acetaldehyde/propanal dehydrogenase: CBP33_01110.
Step 8: New starting compound: 4-Methylcatechol => 2-Hydroxy-5-methyl-cis,cis-muconic semialdehyde. 4-Methylcatechol + Oxygen <=> 2-Hydroxy-5-methyl-cis,cis-muconic semialdehyde (R05295, EC 1.13.11.2). Catalysed by catechol 2,3-dioxygenase: CBP33_01070.
Step 9: 2-Hydroxy-5-methyl-cis,cis-muconic semialdehyde => 2-Hydroxy-5-methyl-cis,cis-muconate. 2-Hydroxy-5-methyl-cis,cis-muconic semialdehyde + NAD+ + H2O <=> 2-Hydroxy-5-methyl-cis,cis-muconate + NADH + H+ (R05353, EC 1.2.1.85). Catalysed by aminomuconate-semialdehyde/2-hydroxymuconate-6-semialdehyde dehydrogenase: CBP33_01090.
Step 10: 2-Hydroxy-5-methyl-cis,cis-muconate <=> 2-Oxo-5-methyl-cis-muconate (R05389, EC 5.3.2.6). Catalysed by 4-oxalocrotonate tautomerase: CBP33_01130, CBP33_16695, CBP33_16700, CBP33_17505.
Step 11: 2-Oxo-5-methyl-cis-muconate => 2-Hydroxy-cis-hex-2,4-dienoate. 2-Oxo-5-methyl-cis-muconate <=> 2-Hydroxy-cis-hex-2,4-dienoate + CO2 (R05374, EC 4.1.1.77). Catalysed by 2-oxo-3-hexenedioate decarboxylase: CBP33_01120.
  Alternative to steps 9-11: 2-Hydroxy-5-methyl-cis,cis-muconic semialdehyde => 2-Hydroxy-cis-hex-2,4-dienoate. 2-Hydroxy-5-methyl-cis,cis-muconic semialdehyde + H2O <=> Formate + 2-Hydroxy-cis-hex-2,4-dienoate (R05865, EC 3.7.1.9). Catalysed by 2-hydroxymuconate-semialdehyde hydrolase: CBP33_01100, CBP33_05470.
Step 12: 2-Hydroxy-cis-hex-2,4-dienoate => 4-Hydroxy-2-oxohexanoic acid. 2-Hydroxy-cis-hex-2,4-dienoate + H2O <=> 4-Hydroxy-2-oxohexanoic acid (R05864, EC 4.2.1.132). Catalysed by 2-oxopent-4-enoate/cis-2-oxohex-4-enoate hydratase: CBP33_01105.
Step 13: 4-Hydroxy-2-oxohexanoic acid => Pyruvate + Propanal. Propanal + Pyruvate <=> 4-Hydroxy-2-oxohexanoic acid (R05298, EC 4.1.3.43). Catalysed by 4-hydroxy-2-oxovalerate/4-hydroxy-2-oxohexanoate aldolase: CBP33_01115.
Step 14: Propanal <=> Propanoyl-CoA. Propanal + NAD+ + CoA <=> Propanoyl-CoA + NADH + H+ (R09097, EC 1.2.1.87). Catalysed by acetaldehyde/propanal dehydrogenase: CBP33_01110.

Further reactions
  2,3-Dihydroxytoluene => 2-Hydroxy-6-keto-2,4-heptadienoate. 2,3-Dihydroxytoluene + Oxygen <=> 2-Hydroxy-6-keto-2,4-heptadienoate (R04089, EC 1.13.11.2). Catalysed by catechol 2,3-dioxygenase: CBP33_01070.

Compounds on the reference map, across all species
Pyruvate; Acetyl-CoA; Acetaldehyde; Propanoyl-CoA; Propanal; 2-Hydroxy-2,4-pentadienoate; Toluate; 2,3-Dihydroxytoluene; 4-Hydroxy-2-oxopentanoate; 2-Hydroxy-6-keto-2,4-heptadienoate; p-Cymene; p-Cumic alcohol; 4-Isopropylbenzaldehyde; p-Cumate; cis-2,3-Dihydroxy-2,3-dihydro-p-cumate; 2,3-Dihydroxy-p-cumate; 2-Hydroxy-3-carboxy-6-oxo-7-methylocta-2,4-dienoate; 2-Hydroxy-6-oxo-7-methylocta-2,4-dienoate; 1,6-Dihydroxy-5-methylcyclohexa-2,4-dienecarboxylate; cis-1,2-Dihydroxy-4-methylcyclohexa-3,5-diene-1-carboxylate; 4-Methylcatechol; 1,2-Dihydroxy-6-methylcyclohexa-3,5-dienecarboxylate; p-Xylene; 4-Methylbenzyl alcohol; p-Tolualdehyde; 2-Hydroxy-5-methyl-cis,cis-muconic semialdehyde; 4-Hydroxy-2-oxohexanoic acid; m-Xylene; 3-Methylbenzaldehyde; m-Methylbenzoate; o-Xylene; 2-Methylbenzyl alcohol; 2-Methylbenzaldehyde; o-Toluate; 3-Methylbenzyl alcohol; 2-Hydroxy-5-methyl-cis,cis-muconate; 2-Oxo-5-methyl-cis-muconate; 2-Hydroxy-cis-hex-2,4-dienoate

Modules complete in this genome
  Catechol meta-cleavage, catechol => acetyl-CoA / 4-methylcatechol => propanoyl-CoA (M00569)

Related pathways
  Glycolysis / Gluconeogenesis; Citrate cycle (TCA cycle); Toluene degradation; Propanoate metabolism
